ecModel_batch (Yeast-Species-GEMs, ec_Lachancea_thermotolerans_GEM): genome-scale metabolic model of Lachancea thermotolerans
ecModel_batch of _Lachancea_thermotolerans_GEM

The model has 6382 reactions, 3095 metabolites and 1000 genes. Metabolites by compartment: cytoplasm 1149, mitochondrion 328, endoplasmic reticulum membrane 261, extracellular 252, lipid particle 202, mitochondrial membrane 145, endoplasmic reticulum 142, peroxisome 124, cell envelope 121, Golgi membrane 87, vacuolar membrane 86, nucleus 82, Golgi 61, vacuole 55.

Subsystems (reactions, genes):
- Reactions with no subsystem: 3355, 615
- Glycerophospholipid metabolism: 906, 38
- Biosynthesis of secondary metabolites: 890, 270
- Glycerolipid metabolism: 572, 29
- Exchange and demand reactions: 487, 0
- Biosynthesis of antibiotics: 374, 199
- Steroid biosynthesis: 230, 25
- Phosphatidylinositol signaling system: 222, 20
- Biosynthesis of amino acids: 197, 107
- Inositol phosphate metabolism: 192, 19
- Carbon metabolism: 158, 91
- Fatty acid metabolism: 139, 20
- Fatty acid degradation: 117, 19
- Peroxisome: 116, 19
- Purine metabolism: 105, 50
- Gluconeogenesis: 96, 55
- Glycolysis: 96, 55
- 2-Oxocarboxylic acid metabolism: 91, 35
- Biosynthesis of unsaturated fatty acids: 90, 10
- Terpenoid backbone biosynthesis: 84, 14
- Pyrimidine metabolism: 81, 29
- Sphingolipid metabolism: 75, 14
- Cysteine and methionine metabolism: 69, 37
- Pyruvate metabolism: 59, 44
- Valine, leucine and isoleucine degradation: 59, 19
- Glycine, serine and threonine metabolism: 59, 35
- Fatty acid biosynthesis: 55, 10
- Fatty acid elongation: 52, 7
- Citrate cycle (TCA cycle): 51, 32
- Glyoxylate and dicarboxylate metabolism: 45, 27
- Tyrosine metabolism: 44, 19
- Alanine, aspartate and glutamate metabolism: 43, 25
- Phenylalanine, tyrosine and tryptophan biosynthesis: 41, 17
- Arginine and proline metabolism: 41, 18
- Nicotinate and nicotinamide metabolism: 40, 23
- One carbon pool by folate: 40, 20
- Glutathione metabolism: 39, 24
- Starch and sucrose metabolism: 37, 35
- Arginine biosynthesis: 36, 16
- Autophagy - yeast: 36, 12
- Aminoacyl-tRNA biosynthesis: 35, 36
- Amino sugar and nucleotide sugar metabolism: 35, 23
- Tryptophan metabolism: 34, 21
- Valine, leucine and isoleucine biosynthesis: 34, 12
- Pantothenate and CoA biosynthesis: 32, 17
- MAPK signaling pathway - yeast: 32, 12
- Pentose phosphate pathway: 31, 21
- Phenylalanine metabolism: 30, 13
- Fructose and mannose metabolism: 30, 19
- Propanoate metabolism: 27, 21
- Lysine biosynthesis: 25, 15
- Galactose metabolism: 25, 19
- Endocytosis: 24, 2
- Histidine metabolism: 20, 13
- Lysine degradation: 19, 13
- Sulfur metabolism: 18, 18
- beta-Alanine metabolism: 18, 12
- Butanoate metabolism: 17, 8
- Phosphonate and phosphinate metabolism: 17, 3
- Pentose and glucuronate interconversions: 16, 11
- Mitophagy - yeast: 16, 1
- Phagosome: 16, 3
- AGE-RAGE signaling pathway in diabetic complications: 16, 1
- Selenocompound metabolism: 14, 15
- Porphyrin and chlorophyll metabolism: 14, 13
- Ubiquinone and other terpenoid-quinone biosynthesis: 13, 11
- Folate biosynthesis: 12, 7
- Thiamine metabolism: 12, 11
- Oxidative phosphorylation: 12, 10
- Glycosylphosphatidylinositol (GPI)-anchor biosynthesis: 12, 7
- Biotin metabolism: 11, 6
- Riboflavin metabolism: 10, 11
- ABC transporters: 10, 2
- Vitamin B6 metabolism: 9, 4
- Longevity regulating pathway - multiple species: 9, 9
- Autophagy - other: 8, 2
- C5-Branched dibasic acid metabolism: 7, 3
- Synthesis and degradation of ketone bodies: 6, 2
- Meiosis - yeast: 5, 21
- RNA degradation: 4, 6
- Nitrogen metabolism: 4, 5
- Monobactam biosynthesis: 3, 3
- N-Glycan biosynthesis: 3, 3
- Sesquiterpenoid and triterpenoid biosynthesis: 3, 2
- Atrazine degradation: 2, 1
- Various types of N-glycan biosynthesis: 2, 7
- Other types of O-glycan biosynthesis: 2, 11
- Carbapenem biosynthesis: 2, 2
- Taurine and hypotaurine metabolism: 2, 2
- Cell cycle - yeast: 1, 4
- Mannose type O-glycan biosynthesis: 1, 5

Biomass reaction biomass pseudoreaction: 79.1968 ATP + 79.1968 H2O + lipid + protein + carbohydrate + RNA + DNA + cofactor + ion => 79.1968 ADP + biomass + 79.1968 H+ + 79.1968 phosphate